Organism: Parasphingorhabdus litoris DSM 22379, genome GCF_020906275.1 (Alphaproteobacteria); 7 of 10 orthologous groups of one pathway present.

- ThrA, Homoserine dehydrogenase (COG0460; EC 1.1.1.3): BS29_RS13390 (WP_229954140.1, 432 aa)
  (1) L-homoserine + NAD(+) = L-aspartate 4-semialdehyde + NADH + H(+). (2) L-homoserine + NADP(+) = L-aspartate 4-semialdehyde + NADPH + H(+)
- MetC, Cystathionine gamma-synthase (COG0626; EC 2.5.1.48): BS29_RS04655 (WP_229956057.1, 399 aa), BS29_RS10580 (WP_229953621.1, 402 aa), BS29_RS14835 (WP_229956878.1, 425 aa)
  O-succinyl-L-homoserine + L-cysteine = L,L-cystathionine + succinate + H(+)
- MET2, Homoserine O-acetyltransferase (COG2021; EC 2.3.1.31): BS29_RS00500 (WP_229954987.1, 373 aa)
  L-homoserine + acetyl-CoA = O-acetyl-L-homoserine + CoA
- MET17, O-acetylhomoserine sulfhydrylase (COG2873; EC 2.5.1.49): BS29_RS03900 (WP_229955912.1, 424 aa)
  O-acetyl-L-homoserine + methanethiol = L-methionine + acetate + H(+)
- MetH1, Methionine synthase I (cobalamin-dependent), methyltransferase domain (COG0646; EC 2.1.1.13): BS29_RS03275 (WP_229955793.1, 349 aa)
  (6S)-5-methyl-5,6,7,8-tetrahydrofolate + L-homocysteine = (6S)-5,6,7,8-tetrahydrofolate + L-methionine
- MetH2, Methionine synthase I, cobalamin-binding domain (COG1410; EC 2.1.1.13): BS29_RS03270 (WP_229955792.1, 876 aa)
  (6S)-5-methyl-5,6,7,8-tetrahydrofolate + L-homocysteine = (6S)-5,6,7,8-tetrahydrofolate + L-methionine
- MetK, S-adenosylmethionine synthetase (COG0192; EC 2.5.1.6): BS29_RS01965 (WP_229955507.1, 403 aa)
  L-methionine + ATP + H2O = S-adenosyl-L-methionine + phosphate + diphosphate
Not found in this genome: MetA (COG1897), MetE (COG0620), MetK2 (COG1812)

Pathway or system: Methionine biosynthesis.
